Styrene degradation in Vanderwaltozyma polyspora (strain ATCC 22028 / DSM 70294)
Subsystem of Path2Models BMID000000141755, a genome-scale metabolic model of Vanderwaltozyma polyspora (strain ATCC 22028 / DSM 70294). It holds 1 reaction and 1 gene.
The model assigns no subsystems; reactions are grouped by the KEGG pathway of their KEGG reaction, so a group may be only a fragment of its pathway. Arrows are two-way because the pipeline did not curate directions.

- H2O + phenylacetaldehyde + NAD(+) <-> 2 H(+) + NADH(2-) + phenylacetate in the intracellular. Phenylacetaldehyde:NAD+ oxidoreductase (EC 1.2.1.39, 1.2.1.5), encoded by Kpol_534p18. KEGG R02536.